A KEGG organism pathway
Organism: Caldanaerobacter subterraneus subsp. tengcongensis (Prokaryotes > Bacteria > Clostridia > Caldanaerobacter)
Genes are placed on KEGG's reference pathway by orthology. The organism may not use every step.

Genes:
RpoB (TTE2301): DNA-directed RNA polymerase beta subunit/140 kD subunit (split gene in Mjan, Mthe, Aful) [K03043; EC 2.7.7.6]
RpoC (TTE2300): DNA-directed RNA polymerase beta subunit/160 kD subunit (split gene in archaea and Syn) [K03046; EC 2.7.7.6]
RpoA (TTE2263): DNA-directed RNA polymerase alpha subunit/40 kD subunit [K03040; EC 2.7.7.6]
RpoZ (TTE1510): DNA-directed RNA polymerase subunit K/omega [K03060; EC 2.7.7.6]

The pathway described above: RNA polymerase - Caldanaerobacter subterraneus subsp. tengcongensis
KEGG pathway tte03020
Class: Genetic Information Processing > Transcription
